Organism: Phaseolus vulgaris
Source: CommonbeanCyc enzyme list, placed on PMN pathways by enzyme name (computationally predicted pathway/genome database)

Reactions in order:
1. coniferyl alcohol + acetyl-CoA => coniferyl acetate + coenzyme A (EC 2.3.1.224)
   enzyme: coniferyl alcohol acetyltransferase, encoded by Phvul.006G024000, Phvul.007G252100, Phvul.006G023900
2. coniferyl acetate + NADPH => isoeugenol + acetate + NADP+ (EC 1.1.1.319)
   no enzyme is linked to this step in the database
3. coniferyl acetate + NADPH => eugenol + acetate + NADP+ (EC 1.1.1.318)
   enzyme: Eugenol synthase, encoded by Phvul.011G044600, Phvul.002G033300, Phvul.002G033200, Phvul.011G044700, Phvul.011G044500
   enzyme: eugenol synthase, encoded by Phvul.009G059000, Phvul.005G010000, Phvul.005G010200, Phvul.005G009800, Phvul.005G009601, Phvul.005G009700
   follows step 1

Genes (14): Phvul.006G024000, Phvul.007G252100, Phvul.006G023900, Phvul.011G044600, Phvul.002G033300, Phvul.009G059000, Phvul.002G033200, Phvul.005G010000, Phvul.005G010200, Phvul.005G009800, Phvul.005G009601, Phvul.005G009700, Phvul.011G044700, Phvul.011G044500

This is the pathway eugenol and isoeugenol biosynthesis

Identifier: PWY-5859
Pathway class: Cinnamate Biosynthesis
Linked pathways: coniferyl alcohol -> phenylpropanoid biosynthesis
Evidence in the reference record: computational

Summary (from the reference record of this pathway):
Eugenol and isoeugenol are scent volatiles of the phenylpropene type that plants emit as attractants and in defense. The phenylpropenes have a phenyl ring with a propenyl side chain derived from coumaryl, coniferyl and sinapyl alcohol which precursors of the lignin biosynthetic pathway [PMID 17912370]. Eugenol has been in the forefront of the spice trade since ancient times, the food-preserving and analgesic properties of eugenol-rich clove has led discoveries of new nations and trade routes. The characteristic scent of basil plant is due to the volatile eugenol, produced by the enzyme eugenol synthase [PMID 17912370]. The antimicrobial properties of neutrophils are shown to be inhibited by eugenol [PMID 18215676]. Different plants emit them in combinations of varying amounts which imparts the distinctive aromas of flowers, in Clarkia the flowers emit an equal mixture of eugenol and isogenol giving them strong scents [PMID 18208524] and in Petunia the flowers emit more isoeugenol and small amounts of eugenol having odor similar to freshly cut herbs. The emission of these scent volatiles are diurnal in Petunia, the maximum being at midnight [PMID 17241449].
